# Pantothenate and CoA biosynthesis - Neisseria subflava
KEGG pathway nsf00770
Organism: Neisseria subflava (Prokaryotes > Bacteria > Betaproteobacteria > Neisseria)
Projected from a reference pathway through KEGG orthologs, so not all of it need apply to this organism.
Class: Metabolism > Metabolism of cofactors and vitamins

Coenzyme A biosynthesis, pantothenate => CoA (module M00120, complete in this genome):
(1) Pantothenate => D-4'-Phosphopantothenate. ATP + Pantothenate <=> ADP + D-4'-Phosphopantothenate (R03018, EC 2.7.1.33). Catalysed by biotin---[acetyl-CoA-carboxylase] ligase / type III pantothenate kinase: FAH66_10090.
(2) D-4'-Phosphopantothenate => (R)-4'-Phosphopantothenoyl-L-cysteine. CTP + D-4'-Phosphopantothenate + L-Cysteine <=> CMP + Diphosphate + (R)-4'-Phosphopantothenoyl-L-cysteine (R04231, EC 6.3.2.5). Catalysed by phosphopantothenoylcysteine decarboxylase / phosphopantothenate---cysteine ligase: coaBC (FAH66_00950).
(3) (R)-4'-Phosphopantothenoyl-L-cysteine => Pantetheine 4'-phosphate. (R)-4'-Phosphopantothenoyl-L-cysteine <=> Pantetheine 4'-phosphate + CO2 (R03269, EC 4.1.1.36). Catalysed by phosphopantothenoylcysteine decarboxylase / phosphopantothenate---cysteine ligase: coaBC.
(4) Pantetheine 4'-phosphate <=> Dephospho-CoA. ATP + Pantetheine 4'-phosphate <=> Diphosphate + Dephospho-CoA (R03035, EC 2.7.7.3). Catalysed by pantetheine-phosphate adenylyltransferase: coaD (FAH66_07660).
(5) Dephospho-CoA => CoA. ATP + Dephospho-CoA <=> ADP + CoA (R00130, EC 2.7.1.24). Catalysed by dephospho-CoA kinase: FAH66_07295.

Pantothenate biosynthesis, valine/L-aspartate => pantothenate (module M00119, partly present):
(1) L-Valine <=> 3-Methyl-2-oxobutanoic acid. L-Valine + 2-Oxoglutarate <=> 3-Methyl-2-oxobutanoic acid + L-Glutamate (R01214, EC 2.6.1.42). Catalysed by branched-chain amino acid aminotransferase: ilvE (FAH66_01060).
(2) 3-Methyl-2-oxobutanoic acid => 2-Dehydropantoate. 5,10-Methylenetetrahydrofolate + 3-Methyl-2-oxobutanoic acid + H2O <=> Tetrahydrofolate + 2-Dehydropantoate (R01226, EC 2.1.2.11). Catalysed by 3-methyl-2-oxobutanoate hydroxymethyltransferase: panB (FAH66_05390).
(3) 2-Dehydropantoate <=> (R)-Pantoate. Reaction R02472. No gene is listed for this step.
(4) New starting compound: L-Aspartate => beta-Alanine. L-Aspartate <=> beta-Alanine + CO2 (R00489, EC 4.1.1.11). Catalysed by aspartate 1-decarboxylase: FAH66_05000.
(5) (R)-Pantoate + beta-Alanine => Pantothenate. ATP + (R)-Pantoate + beta-Alanine <=> AMP + Diphosphate + Pantothenate (R02473, EC 6.3.2.1). Catalysed by pantoate--beta-alanine ligase: FAH66_05385.

Further reactions:
3-Aminopropanal => beta-Alanine. 3-Aminopropanal + NAD+ + H2O <=> beta-Alanine + NADH + H+ (R00904, EC 1.2.1.3). Catalysed by aldehyde dehydrogenase (NAD+): FAH66_01885.
CoA + Apo-[acyl-carrier protein] => Acyl-carrier protein + Adenosine 3',5'-bisphosphate. CoA + Apo-[acyl-carrier protein] <=> Adenosine 3',5'-bisphosphate + Acyl-carrier protein (R01625, EC 2.7.8.7, 2.7.8.-). Catalysed by holo-[acyl-carrier protein] synthase: FAH66_03955; 4'-phosphopantetheinyl transferase: FAH66_05785.
Pyruvate => (S)-2-Acetolactate. (S)-2-Acetolactate + CO2 <=> 2 Pyruvate (R00226, EC 2.2.1.6). Catalysed by acetolactate synthase I/II/III large subunit: ilvB (FAH66_06725); acetolactate synthase I/III small subunit: ilvN (FAH66_06730).
(S)-2-Acetolactate => (R)-2,3-Dihydroxy-3-methylbutanoate. (R)-2,3-Dihydroxy-3-methylbutanoate + NADP+ <=> (S)-2-Acetolactate + NADPH + H+ (R04439, EC 1.1.1.86). Catalysed by ketol-acid reductoisomerase: ilvC (FAH66_06740).
(R)-2,3-Dihydroxy-3-methylbutanoate => 3-Methyl-2-oxobutanoic acid. (R)-2,3-Dihydroxy-3-methylbutanoate <=> 3-Methyl-2-oxobutanoic acid + H2O (R04441, EC 4.2.1.9). Catalysed by dihydroxy-acid dehydratase: ilvD (FAH66_03250).
Pantetheine => Pantetheine 4'-phosphate. ATP + Pantetheine <=> ADP + Pantetheine 4'-phosphate (R02971, EC 2.7.1.33). Catalysed by biotin---[acetyl-CoA-carboxylase] ligase / type III pantothenate kinase: FAH66_10090.
N-((R)-Pantothenoyl)-L-cysteine => (R)-4'-Phosphopantothenoyl-L-cysteine. ATP + N-((R)-Pantothenoyl)-L-cysteine <=> ADP + (R)-4'-Phosphopantothenoyl-L-cysteine (R04391, EC 2.7.1.33). Catalysed by biotin---[acetyl-CoA-carboxylase] ligase / type III pantothenate kinase: FAH66_10090.

Modules complete in this genome:
Valine/isoleucine biosynthesis, pyruvate => valine / 2-oxobutanoate => isoleucine (M00019)
Coenzyme A biosynthesis, pantothenate => CoA (M00120)
